A KEGG organism pathway
Organism: Cebus imitator (Panamanian white-faced capuchin) (Eukaryotes > Animals > Mammals > Primates)
Projected from a reference pathway through KEGG orthologs, so not all of it need apply to this organism.

## Interactions and regulation (reference wiring, genes placed by orthology)
- Key: -> activation, -| inhibition, => induced expression, =| repressed expression, --- binding, -+- dissociation, ..> indirect effect, -/- lost interaction, ... state change.
- TCN1 --- Cyanocobalamin/Methylcobalamin/Cobamide coenzyme
- ZNF143/ZNF76 --- HCFC1
- ZNF143/ZNF76 is linked to THAP11 (relation type not given)
- HCFC1 => MMACHC
- MMAB -> Cob(II)alamin (binding/association)
- Cobamide coenzyme -> MMUT
- Cobamide coenzyme --- MMAA
- MMAA --- MMUT
- CBLIF --- Cyanocobalamin/Methylcobalamin/Cobamide coenzyme
- TCN2 --- Cyanocobalamin/Methylcobalamin/Cobamide coenzyme
- TCN2 --- CD320
- CD320 --- TCN2
- TCN2 -+- Cyanocobalamin/Methylcobalamin/Cobamide coenzyme
- Hydroxocobalamin/Cyanocobalamin/Methylcobalamin -> MMACHC (binding/association)
- Cob(II)alamin --- MMADHC
- Cob(II)alamin -> MMADHC (binding/association)
- MMADHC ... Cob(II)alamin
- [Methionine synthase]-cob(II)alamin -> MTRR (binding/association)

## Genes
- MTR (108302863): methionine synthase isoform X1 [K00548; EC 2.1.1.13]
- MTRR (108281389): methionine synthase reductase [K00597; EC 1.16.1.8]
- MMAB (108313306): corrinoid adenosyltransferase isoform X1 [K00798; EC 2.5.1.17]
- MMUT (108314082): methylmalonyl-CoA mutase, mitochondrial [K01847; EC 5.4.99.2]
- ABCD4 (108304469): lysosomal cobalamin transporter ABCD4 isoform X1 [K05678; EC 7.6.2.8]
- CD320 (108283640): CD320 antigen [K06734]
- MMAA (108308733): GTPase [K07588; EC 3.6.5.-]
- 108292570: peroxiredoxin-1-like [K13279; EC 1.11.1.24]
- 108296855: peroxiredoxin-1-like [K13279; EC 1.11.1.24]
- PRDX1 (108312753): peroxiredoxin-1 [K13279; EC 1.11.1.24]
- CBLIF (108282856): gastric intrinsic factor [K14615]
- LMBRD1 (108318376): LMBR1 domain-containing protein 1 [K14617]
- MMACHC (108312752): cyanocobalamin reductase / alkylcobalamin dealkylase [K14618; EC 1.16.1.6, 2.5.1.151]
- TCN2 (108283309): transcobalamin-2 [K14619]
- HCFC1 (108294735): host cell factor 1 isoform X1 [K14966]
- ZNF143 (108283809): zinc finger protein 143/76 [K20828]
- ZNF76 (108299772): zinc finger protein 143/76 [K20828]
- THAP11 (108311819): THAP domain-containing protein 11 [K23211]
- TCN1 (108282854): transcobalamin-1 [K25741]
- MMADHC (108300453): cobalamin trafficking protein CblD [K26006]

This pathway is Cobalamin transport and metabolism - Cebus imitator (Panamanian white-faced capuchin).
KEGG pathway cimi04980
Class: Organismal Systems > Digestive system
